Organism: Homo sapiens
Evidence: text mining, prediction, high-throughput screens or automatic expansion of pathway diagrams; not curated as such by hand

Text-mined or predicted regulation:
POU4F1 (POU domain, class 4, transcription factor 1) induces transcription of [this gene product] [ExTRI, GEREDB; PMID 11172005, 8876243]
ISL1 (Insulin gene enhancer protein ISL-1) induces transcription of [this gene product] [GEREDB; PMID 18460603]
MSX2 (Homeobox protein MSX-2) represses transcription of [this gene product] [GEREDB; PMID 20394734]
NCOR1 (Nuclear receptor corepressor 1) induces transcription of [this gene product] [ExTRI; PMID 9702189]
WT1 (Wilms tumor protein) induces transcription of [this gene product] [ExTRI, GEREDB; PMID 12609742]
Transcription factors without a cited paper, each regulates transcription of [this gene product]: CTBP2 [ENCODE-proximal]; EGR1, PRDM14 [PAZAR, DoRothEA confidence D]; ESR2, PCGF2 [ReMap, DoRothEA confidence D]; REST [ENCODE-proximal, ReMap, DoRothEA confidence D]

Target: POU4F2
Identifier: Q12837
Protein name: POU domain, class 4, transcription factor 2